Pathway: Cationic antimicrobial peptide (CAMP) resistance - Anaeromyxobacter paludicola
KEGG pathway apau01503
Organism: Anaeromyxobacter paludicola (Prokaryotes > Bacteria > Myxococcota > Anaeromyxobacter)
Derived from the reference map by orthology, which does not show that the pathway is active here.
Class: Human Diseases > Drug resistance: antimicrobial

[Interactions and regulation (reference wiring, genes placed by orthology)]
Key: -> activation, -| inhibition, => induced expression, =| repressed expression, --- binding, -+- dissociation, ..> indirect effect, -/- lost interaction, ... state change.
acrA/AMPC_04290 [acrA] --- acrB/AMPC_04280 [acrB]/AMPC_26880 [acrB]
lpxA-1 -> KDO2-lipid A

[Genes]
degP (AMPC_08010): peptidase [K04771; EC 3.4.21.107]
AMPC_06980: hypothetical protein [K03767; EC 5.2.1.8]
AMPC_06990: peptidyl-prolyl cis-trans isomerase [K03767; EC 5.2.1.8]
AMPC_25460: hypothetical protein [K03767; EC 5.2.1.8]
AMPC_04290: MexH family multidrug efflux RND transporter periplasmic adaptor subunit [K03585]
acrA (AMPC_31610): MexX family efflux pump subunit [K03585]
AMPC_04280: acriflavine resistance protein B [K18138]
AMPC_26880: multidrug efflux RND transporter permease subunit [K18138]
acrB (AMPC_31620): multidrug efflux RND transporter permease subunit [K18138]
lpxA-1 (AMPC_14490): acyl-[acyl-carrier-protein]--UDP-N-acetylglucosamine O-acyltransferase [K00677; EC 2.3.1.129]
